EMBL GEMs Virgibacillus dakarensis Marseille P3469: Transport, Outer Membrane Porin
Organism: Virgibacillus dakarensis Marseille P3469
77 reactions and 2 genes.
The model file names no subsystems; reactions are grouped by the subsystem or pathway that their identifiers have in BiGG, VMH, KEGG or MetaCyc, so a group may be only a fragment of its pathway.

- 2',3'-Cyclic AMP [extracellular space] <=> 2',3'-Cyclic AMP [periplasm]. 23cAMP transport via diffusion (extracellular to periplasm), no gene assigned.
- 2',3'-Cyclic CMP [extracellular space] <=> 2',3'-Cyclic CMP [periplasm]. 23cCMP transport via diffusion (extracellular to periplasm), no gene assigned.
- 2',3'-Cyclic GMP [extracellular space] <=> 2',3'-Cyclic GMP [periplasm]. 23cGMP transport via diffusion (extracellular to periplasm), no gene assigned.
- 2',3'-Cyclic UMP [extracellular space] <=> 2',3'-Cyclic UMP [periplasm]. 23cUMP transport via diffusion (extracellular to periplasm), no gene assigned.
- L-alanine-D-glutamate-meso-2,6-diaminoheptanedioate [extracellular space] <=> L-alanine-D-glutamate-meso-2,6-diaminoheptanedioate [periplasm]. LalaDgluMdap (tripeptide) transport via diffusion (extracellular to periplasm), no gene assigned.
- L-alanine-D-glutamate-meso-2,6-diaminoheptanedioate-D-alanine [extracellular space] <=> L-alanine-D-glutamate-meso-2,6-diaminoheptanedioate-D-alanine [periplasm]. LalaDgluMdapDala (pentapeptide) transport via diffusion (extracellular to periplasm), no gene assigned.
- Acetoacetate [extracellular space] <=> Acetoacetate [periplasm]. Acetoacetate transport via diffusion (extracellular to periplasm), no gene assigned.
- Acetate [extracellular space] <=> Acetate [periplasm]. Acetate transport via diffusion (extracellular to periplasm), encoded by WP_088051996.1.
- Adenine [extracellular space] <=> Adenine [periplasm]. Adenine transport via diffusion (extracellular to periplasm), no gene assigned.
- N-Acetyl-D-glucosamine(anhydrous)N-Acetylmuramic acid [extracellular space] <=> N-Acetyl-D-glucosamine(anhydrous)N-Acetylmuramic acid [periplasm]. GlcNAc-anhMurNAc transport via diffusion (extracellular to periplasm), no gene assigned.
- L-Arabinose [extracellular space] <=> L-Arabinose [periplasm]. L-arabinose transport via diffusion (extracellular to periplasm), no gene assigned.
- L-Aspartate [extracellular space] <=> L-Aspartate [periplasm]. L-aspartate transport via diffusion (extracellular to periplasm), no gene assigned.
- Butanesulfonate [extracellular space] <=> Butanesulfonate [periplasm]. Butanesulfonate transport via diffusion (extracellular to periplasm), encoded by WP_088051996.1.
- Butyrate (n-C4:0) [extracellular space] <=> Butyrate (n-C4:0) [periplasm]. Butyrate transport via diffusion (extracellular to periplasm), encoded by WP_088051996.1.
- Calcium [extracellular space] <=> Calcium [periplasm]. Calcium (Ca+2) transport via diffusion (extracellular to periplasm) (EC 3.6.3.8), encoded by WP_088051996.1.
- Cadmium [extracellular space] <=> Cadmium [periplasm]. Cadmium (Cd+2) transport via diffusion (extracellular to periplasm), encoded by WP_088051996.1.
- Cys-Gly [extracellular space] <=> Cys-Gly [periplasm]. L-Cysteinylglycine transport via diffusion (extracellular to periplasm), no gene assigned.
- Cellobiose [extracellular space] <=> Cellobiose [periplasm]. Cellobiose transport transport via diffusion extracellular to periplasm, encoded by WP_088051581.1.
- Cellobiose [periplasm] => Cellobiose [cytosol]. Cellobiose transport via permease, no gene assigned.
- Chloride [extracellular space] <=> Chloride [periplasm]. Chloride (Cl-1) transport via diffusion (extracellular to periplasm), encoded by WP_088051996.1.
- CO2 [extracellular space] <=> CO2 [periplasm]. CO2 transport via diffusion (extracellular to periplasm), encoded by WP_088051996.1.
- Co2+ [extracellular space] <=> Co2+ [periplasm]. Cobalt (Co+2) transport via diffusion (extracellular to periplasm), encoded by WP_088051996.1.
- L-Carnitine [extracellular space] <=> L-Carnitine [periplasm]. L-carnitine transport via diffusion (extracellular to periplasm), no gene assigned.
- Cytosine [extracellular space] <=> Cytosine [periplasm]. Cytosine transport via diffusion (extracellular to periplasm), no gene assigned.
- Cu2+ [extracellular space] <=> Cu2+ [periplasm]. Copper (Cu+2) transport via diffusion (extracellular to periplasm), encoded by WP_088051996.1.
- Cu+ [extracellular space] <=> Cu+ [periplasm]. Copper (Cu+1) transport via diffusion (extracellular to periplasm), encoded by WP_088051996.1.
- D Arabinose [extracellular space] <=> D Arabinose [periplasm]. D-arabinose transport via diffusion (extracellular to periplasm), encoded by WP_088051581.1.
- Decanoate (n-C10:0) [extracellular space] <=> Decanoate (n-C10:0) [periplasm]. Decanoate transport via diffusion (extracellular to periplasm), no gene assigned.
- Ethanesulfonate [extracellular space] <=> Ethanesulfonate [periplasm]. Ethanesulfonate transport via diffusion (extracellular to periplasm), encoded by WP_088051996.1.
- Ethanol [extracellular space] <=> Ethanol [periplasm]. Ethanol transport via diffusion (extracellular to periplasm), encoded by WP_088051996.1.
- Fe2+ [extracellular space] <=> Fe2+ [periplasm]. Iron (II) transport via diffusion (extracellular to periplasm), encoded by WP_088051996.1.
- Fe3+ [extracellular space] <=> Fe3+ [periplasm]. Iron (III) transport via diffusion (extracellular to periplasm), encoded by WP_088051996.1.
- Formate [extracellular space] <=> Formate [periplasm]. Formate transport via diffusion (extracellular to periplasm), encoded by WP_088051996.1.
- Fructoselysine [extracellular space] <=> Fructoselysine [periplasm]. Fructoselysine transporter via diffusion (extracellular), no gene assigned.
- D-Galactose [extracellular space] <=> D-Galactose [periplasm]. D-galactose transport via diffusion (extracellular to periplasm), no gene assigned.
- D-Galacturonate [extracellular space] <=> D-Galacturonate [periplasm]. D-galacturonate transport via diffusion (extracellular to periplasm), encoded by WP_088051996.1.
- D-Glucuronate [extracellular space] <=> D-Glucuronate [periplasm]. D-glucuronat transport via diffusion (extracellular to periplasm), encoded by WP_088051996.1.
- Glycine betaine [extracellular space] <=> Glycine betaine [periplasm]. Glycine betaine transport via diffusion (extracellular to periplasm), no gene assigned.
- Glycerol 3-phosphate [extracellular space] <=> Glycerol 3-phosphate [periplasm]. Glycerol-3-phosphate transport via diffusion (extracellular to periplasm), no gene assigned.
- Glycerol [extracellular space] <=> Glycerol [periplasm]. Glycerol transport via diffusion (extracellular to periplasm), encoded by WP_088051996.1.
- H2O [extracellular space] <=> H2O [periplasm]. H2O transport via diffusion (extracellular to periplasm), encoded by WP_088051996.1 (can also be spontaneous).
- H2 [extracellular space] <=> H2 [periplasm]. Hydrogen transport via diffusion (extracellular to periplasm), encoded by WP_088051996.1.
- L-Histidine [extracellular space] <=> L-Histidine [periplasm]. L-histidine transport via diffusion (extracellular to periplasm), no gene assigned.
- H+ [extracellular space] <=> H+ [periplasm]. Proton transport via diffusion (extracellular to periplasm), encoded by WP_088051996.1.
- Hypoxanthine [extracellular space] <=> Hypoxanthine [periplasm]. Hypoxanthine transport via diffusion (extracellular to periplasm), encoded by WP_088051996.1.
- L-Isoleucine [extracellular space] <=> L-Isoleucine [periplasm]. L-isoleucine transport via diffusion (extracellular to periplasm), encoded by WP_088051996.1.
- Isethionic acid [extracellular space] <=> Isethionic acid [periplasm]. Isethionate transport via diffusion (extracellular to periplasm), encoded by WP_088051996.1.
- Potassium [extracellular space] <=> Potassium [periplasm]. Potassium transport via diffusion (extracellular to periplasm), encoded by WP_088051996.1.
- L-alanine-D-glutamate [extracellular space] <=> L-alanine-D-glutamate [periplasm]. L-alanyl-D-glutamate transport via diffusion (extracellular to periplasm), no gene assigned.
- L-Leucine [extracellular space] <=> L-Leucine [periplasm]. L-leucine transport via diffusion (extracellular to periplasm), encoded by WP_088051996.1.
- L-Lysine [extracellular space] <=> L-Lysine [periplasm]. L-lysine transport via diffusion (extracellular to periplasm), encoded by WP_088051996.1.
- Methanol [extracellular space] <=> Methanol [periplasm]. Methanol transport via diffusion (extracellular to periplasm), encoded by WP_088051996.1.
- Magnesium [extracellular space] <=> Magnesium [periplasm]. Magnesium (Mg+2) transport via diffusion (extracellular to periplasm), encoded by WP_088051996.1.
- Mn2+ [extracellular space] <=> Mn2+ [periplasm]. Manganese (Mn+2) transport via diffusion (extracellular to periplasm), encoded by WP_088051996.1.
- Methanesulfonate [extracellular space] <=> Methanesulfonate [periplasm]. Methanesulfonate transport via diffusion (extracellular to periplasm), encoded by WP_088051996.1.
- Sodium [extracellular space] <=> Sodium [periplasm]. Sodium transport via diffusion (extracellular to periplasm), encoded by WP_088051996.1.
- Ammonium [extracellular space] <=> Ammonium [periplasm]. Ammonia transport via diffusion (extracellular to periplasm), encoded by WP_088051996.1 (can also be spontaneous).
- Nickel [extracellular space] <=> Nickel [periplasm]. Nickel transport via diffusion (extracellular to periplasm), encoded by WP_088051996.1.
- Nitrite [extracellular space] <=> Nitrite [periplasm]. Nitrite transport via diffusion (extracellular to periplasm), encoded by WP_088051996.1.
- Nitrate [extracellular space] <=> Nitrate [periplasm]. Nitrate transport via diffusion (extracellular to periplasm), encoded by WP_088051996.1.
- Octanoate (n-C8:0) [extracellular space] <=> Octanoate (n-C8:0) [periplasm]. Octanoate transport via diffusion (extracellular to periplasm), no gene assigned.
- Phosphate [extracellular space] <=> Phosphate [periplasm]. Phosphate transport via diffusion (extracellular to periplasm), encoded by WP_088051996.1.
- (R)-Pantothenate [extracellular space] <=> (R)-Pantothenate [periplasm]. Pantothenate transport via diffusion (extracellular to periplasm), no gene assigned.
- Propionate (n-C3:0) [extracellular space] <=> Propionate (n-C3:0) [periplasm]. Propionate transport via diffusion, encoded by WP_088051996.1.
- Phenylpropanoate [extracellular space] <=> Phenylpropanoate [periplasm]. 3-phenylpropionate transport via diffusion (extracellular to periplasm), no gene assigned.
- L-Prolinylglycine [extracellular space] <=> L-Prolinylglycine [periplasm]. L-Prolinylglycine transport via diffusion (extracellular to periplasm), no gene assigned.
- Putrescine [extracellular space] <=> Putrescine [periplasm]. Putrescine transport via diffusion (extracellular to periplasm), no gene assigned.
- Pyruvate [extracellular space] <=> Pyruvate [periplasm]. Pyruvate transport via diffusion (extracellular to periplasm), encoded by WP_088051996.1.
- D-Ribose [extracellular space] <=> D-Ribose [periplasm]. Ribose transport via diffusion (extracellular to periplasm), no gene assigned.
- Salicin [extracellular space] <=> Salicin [periplasm]. Salicin transport transport via diffusion extracellular to periplasm, encoded by WP_088051581.1.
- Sulfate [extracellular space] <=> Sulfate [periplasm]. Sulfate transport via diffusion (extracellular to periplasm), encoded by WP_088051996.1.
- Taurine [extracellular space] <=> Taurine [periplasm]. Taurine transport via diffusion (extracellular to periplasm), encoded by WP_088051996.1.
- Thymidine [extracellular space] <=> Thymidine [periplasm]. Thymidine transport via diffusion (extracellular to periplasm), no gene assigned.
- Uracil [extracellular space] <=> Uracil [periplasm]. Uracil transport via diffusion (extracellular to periplasm), no gene assigned.
- L-Valine [extracellular space] <=> L-Valine [periplasm]. L-valine transport via diffusion (extracellular to periplasm), encoded by WP_088051996.1.
- L-Xylulose [extracellular space] <=> L-Xylulose [periplasm]. L-xylulose transport via diffusion (extracellular to periplasm), no gene assigned.
- Zinc [extracellular space] <=> Zinc [periplasm]. Zinc (Zn+2) transport via diffusion (extracellular to periplasm), encoded by WP_088051996.1.

Genes: WP_088051996.1, WP_088051581.1